Cationic antimicrobial peptide (CAMP) resistance - Marinitoga piezophila
KEGG pathway mpz01503
Organism: Marinitoga piezophila (Prokaryotes > Bacteria > Thermotogota > Marinitoga)
Projected from a reference pathway through KEGG orthologs, so not all of it need apply to this organism.
Class: Human Diseases > Drug resistance: antimicrobial

Genes
Marpi_1572: N-acetylmuramoyl-L-alanine amidase [K01448; EC 3.5.1.28]
Marpi_0418: trypsin-like serine protease with C-terminal PDZ domain [K04771; EC 3.4.21.107]
Marpi_1992: periplasmic serine protease, Do/DeqQ family [K04771; EC 3.4.21.107]
